A KEGG organism pathway
Organism: Vitreoscilla sp. C1 (Prokaryotes > Bacteria > Betaproteobacteria > Vitreoscilla)
Genes are placed on KEGG's reference pathway by orthology. The organism may not use every step.

## Reactions
* 3-Oxopropanoate => Acetyl-CoA. 3-Oxopropanoate + CoA + NAD+ <=> Acetyl-CoA + CO2 + NADH + H+ (R00705, EC 1.2.1.18, 1.2.1.27). Catalysed by malonate-semialdehyde dehydrogenase (acetylating) / methylmalonate-semialdehyde dehydrogenase: ADP71_18620, ADP71_28250.
* 3-Oxopropanoate => Acetyl-CoA. 3-Oxopropanoate + CoA + NADP+ <=> Acetyl-CoA + CO2 + NADPH + H+ (R00706, EC 1.2.1.18). Catalysed by malonate-semialdehyde dehydrogenase (acetylating) / methylmalonate-semialdehyde dehydrogenase: ADP71_18620, ADP71_28250.
* 3-Oxopropanoate <=> beta-Alanine. L-Alanine + 3-Oxopropanoate <=> Pyruvate + beta-Alanine (R00907, EC 2.6.1.18). Catalysed by beta-alanine--pyruvate transaminase: ADP71_07310.
* beta-Alanine <=> 3-Oxopropanoate. beta-Alanine + 2-Oxoglutarate <=> 3-Oxopropanoate + L-Glutamate (R00908, EC 2.6.1.19, 2.6.1.55). Catalysed by 4-aminobutyrate aminotransferase: ADP71_01330; taurine---2-oxoglutarate transaminase: ADP71_13400.
* beta-Alanine => Pantothenate. ATP + (R)-Pantoate + beta-Alanine <=> AMP + Diphosphate + Pantothenate (R02473, EC 6.3.2.1). Catalysed by pantoate--beta-alanine ligase: ADP71_06570.
* 3-Aminopropanal => beta-Alanine. 3-Aminopropanal + NAD+ + H2O <=> beta-Alanine + NADH + H+ (R00904, EC 1.2.1.3). Catalysed by aldehyde dehydrogenase (NAD+): ADP71_03820.
* 4-Aminobutyraldehyde => 4-Aminobutanoate. 4-Aminobutyraldehyde + NAD+ + H2O <=> 4-Aminobutanoate + NADH + H+ (R02549, EC 1.2.1.3). Catalysed by aldehyde dehydrogenase (NAD+): ADP71_03820.

Name of this pathway: beta-Alanine metabolism - Vitreoscilla sp. C1
KEGG pathway vit00410
Class: Metabolism > Metabolism of other amino acids
